Photosynthesis > photophosphorylation > photosystem II > assembly > psbJ/psbN-translation activator (LPE1)
Secale cereale, MapMan bin assignment (PLAZA 5.0)

Identifier: 1.1.1.3.20
Parent bin: Photosynthesis > photophosphorylation > photosystem II > assembly

Genes assigned to this bin (1):
- GWHGASIY016916
